Organism: Homo sapiens

Predicted complexes listed under this subunit:
1. [this subunit], M1AP [hu.MAP3]

Subunit: AMZ1